# Carbapenem biosynthesis - Clostridium baratii
KEGG pathway cbv00332
Organism: Clostridium baratii (Prokaryotes > Bacteria > Clostridia > Clostridium)
Projected from a reference pathway through KEGG orthologs, so not all of it need apply to this organism.
Class: Metabolism > Biosynthesis of other secondary metabolites

Carbapenems are broad-spectrum beta-lactam antibiotics, which are often considered as the antibiotics of last resort. A naturally occurring carbapenem, thienamycin, was first discovered in Streptomyces cattleya. This diagram shows how a simple carbapenem, carbapenem-3-carboxylate, is synthesized from malonyl-CoA and pyrroline-5-carboxylate. For structurally complex carbapenems, such as thienamycin, olivanic acid, epi-thienamycin and carbapenems of the OA-6129 group, uncertainty remains about the mechanism and timing for the inversion of the C-5 carbapenam bridgehead, the desaturation of the C-2/C-3 bond and the attachment of the C-2 and C-6 side chains.

## Reactions
* L-Glutamate => L-Glutamyl 5-phosphate. ATP + L-Glutamate <=> ADP + L-Glutamyl 5-phosphate (R00239, EC 2.7.2.11). Catalysed by glutamate 5-kinase: proB (U729_1162).
* L-Glutamyl 5-phosphate => L-Glutamate 5-semialdehyde. L-Glutamate 5-semialdehyde + Orthophosphate + NADP+ <=> L-Glutamyl 5-phosphate + NADPH + H+ (R03313, EC 1.2.1.41). Catalysed by glutamate-5-semialdehyde dehydrogenase: proA (U729_1163).

## Compounds on the reference map, across all species
CoA; L-Glutamate; Malonyl-CoA; L-Proline; Pantetheine; Pantetheine 4'-phosphate; L-Glutamate 5-semialdehyde; L-Glutamyl 5-phosphate; (S)-1-Pyrroline-5-carboxylate; Thienamycin; (5R)-Carbapen-2-em-3-carboxylate; Epithienamycin E; (2S,5S)-trans-Carboxymethylproline; (3S,5S)-Carbapenam-3-carboxylic acid; 8-Dehydroxythienamycin; Northienamycin; PS-5; OA-6129 B1; OA-6129 B2; N-Acetylthienamycin; Epithienamycin F; OA-6129 A; OA-6129 C; MM 4550; Deacetylepithienamycin F; C20818; C20819; 2,3-Dihydrothienamycin; C20821; C20822; C20823; (2R,3R,5R)-2-(S-Pantetheinyl)-carbapenam-3-carboxylate; (2R,3R,5S,6R)-6-(Methyl)-2-(S-pantetheinyl)-carbapenam-3-carboxylate; (2R,3R,5S,6R)-6-(Ethyl)-2-(S-pantetheinyl)-carbapenam-3-carboxylate; 6-Desethyl-OA-6129 A; C23073

## Related pathways
* Arginine and proline metabolism
